A KEGG organism pathway
Organism: Equus przewalskii (Przewalski's horse) (Eukaryotes > Animals > Mammals > Perissodactyla)
Derived from the reference map by orthology, which does not show that the pathway is active here.

[Interactions and regulation (reference wiring, genes placed by orthology)]
- DCHS1/DCHS2/103553823 [DCHS1_2] indirectly activates the complex of WWC1 + NF2 + FRMD1/FRMD6.
- RASSF1 activates STK3.
- STK3 activates LATS1/LATS2 and MOB1A/MOB1B by phosphorylation.
- LATS1/LATS2 inhibits YAP1/WWTR1 by phosphorylation.
- RASSF6 inhibits STK3.
- FAT4/103550704 [FAT4]/103558457 [FAT4] indirectly activates the complex of WWC1 + NF2 + FRMD1/FRMD6.
- CSNK1E indirectly activates the complex of WWC1 + NF2 + FRMD1/FRMD6.
- WWC1 indirectly activates the complex of SAV1 + STK3.
- RASSF2/RASSF4 inhibits STK3.
- LATS1/LATS2 inhibits YAP1 by phosphorylation.
- LIMD1 group (LIMD1, WTIP, AJUBA, 103562970 [AJUBA]) inhibits SAV1 and LATS1/LATS2.
- YAP1/WWTR1 binds TEAD3 group (TEAD3, TEAD2, TEAD1, TEAD4).
- DCHS1/DCHS2/103553823 [DCHS1_2] indirectly activates the complex of WWC1 + NF2.
- FAT4/103550704 [FAT4]/103558457 [FAT4] indirectly activates the complex of WWC1 + NF2.
- CSNK1E indirectly activates the complex of WWC1 + NF2.
- WWC1 indirectly activates the complex of SAV1 + STK3.
- YAP1 binds TEAD3 group.
- LATS1/LATS2 inhibits YAP1.
- PAK1 indirectly activates TEAD3 group.

[Genes]
- 103553823: protocadherin-16-like [K16507]
- DCHS1 (103553537): dachsous cadherin-related 1 [K16507]
- DCHS2 (103553740): protocadherin-23-like [K16507]
- 103550704: protocadherin gamma-C4 [K16669]
- 103558457: protocadherin Fat 4-like [K16669]
- FAT4 (103559938): FAT atypical cadherin 4 [K16669]
- CSNK1E (103567018): casein kinase I isoform delta-like [K08960; EC 2.7.11.1]
- NF2 (103548095): neurofibromin 2 [K16684]
- WWC1 (103541812): WW and C2 domain containing 1 [K16685]
- FRMD1 (103548737): FERM domain containing 1 [K16821]
- FRMD6 (103550006): FERM domain containing 6 [K16822]
- RASSF1 (103557351): Ras association domain family member 1 [K09850]
- RASSF6 (103541415): Ras association domain family member 6 [K09854]
- STK3 (103555870): serine/threonine kinase 3 [K04412]
- SAV1 (103559181): salvador family WW domain containing protein 1 [K16686]
- LATS1 (103548728): large tumor suppressor kinase 1 [K08791; EC 2.7.11.1]
- LATS2 (103543646): serine/threonine-protein kinase LATS2-like [K08791; EC 2.7.11.1]
- MOB1A (103559867): MOB kinase activator 1A [K06685]
- MOB1B (103560856): MOB kinase activator 1B [K06685]
- LIMD1 (103555063): LIM domain-containing protein 1-like [K16682]
- WTIP (103547697): Wilms tumor 1 interacting protein [K16682]
- 103562970: LIM domain-containing protein 1-like [K16682]
- AJUBA (103556733): ajuba LIM protein [K16682]
- YAP1 (103552623): Yes associated protein 1 [K16687]
- WWTR1 (103555181): WW domain containing transcription regulator 1 [K16820]
- TEAD3 (103552594): TEA domain transcription factor 3 [K09448]
- TEAD2 (103553297): TEA domain transcription factor 2 [K09448]
- TEAD1 (103551995): TEA domain transcription factor 1 [K09448]
- TEAD4 (103561218): TEA domain transcription factor 4 [K09448]
- RASSF2 (103550740): Ras association domain family member 2 [K09851]
- RASSF4 (103557024): Ras association domain family member 4 [K09851]
- PAK1 (103553799): p21 (RAC1) activated kinase 1 [K04409; EC 2.7.11.1]

The pathway described above: Hippo signaling pathway - multiple species - Equus przewalskii (Przewalski's horse)
KEGG pathway epz04392
Class: Environmental Information Processing > Signal transduction
